EMBL GEMs Oribacterium parvum ACB1: Transport, extracellular
Organism: Oribacterium parvum ACB1
28 reactions and 11 genes.
The model file names no subsystems; reactions are grouped by the subsystem or pathway that their identifiers have in BiGG, VMH, KEGG or MetaCyc, so a group may be only a fragment of its pathway.

1. Acetaldehyde reversible transport
   Acetaldehyde [extracellular space] ⇌ Acetaldehyde [cytosol]
   Genes: none (spontaneous)

2. N-acetylneuraminate proton symport
   N-Acetylneuraminate [extracellular space] + H+ [extracellular space] → N-Acetylneuraminate [cytosol] + H+ [cytosol]

3. L alanine reversible transport via proton symport
   L-Alanine [extracellular space] + H+ [extracellular space] ⇌ L-Alanine [cytosol] + H+ [cytosol]
   Genes: HMPREF9625_RS07245 or HMPREF9625_RS02705

4. Alanine-Sodium symporter
   L-Alanine [extracellular space] + Sodium [extracellular space] → L-Alanine [cytosol] + Sodium [cytosol]
   Genes: HMPREF9625_RS07245 or WP_009538013.1

5. D arabinose reversible transport
   D Arabinose [extracellular space] ⇌ D Arabinose [cytosol]

6. ARGtiDF
   L-Arginine [extracellular space] ⇌ L-Arginine [cytosol]

7. Butyrate transport via proton symport, reversible
   Butyrate (n-C4:0) [extracellular space] + H+ [extracellular space] ⇌ Butyrate (n-C4:0) [cytosol] + H+ [cytosol]

8. Benzoate transport (diffusion)
   Benzoate [extracellular space] ⇌ Benzoate [cytosol]
   Genes: none (spontaneous)

9. Choline transport via proton symport
   Choline [extracellular space] + H+ [extracellular space] ⇌ Choline [cytosol] + H+ [cytosol]
   Genes: WP_009535219.1

10. CO2 transporter via diffusion
   CO2 [extracellular space] ⇌ CO2 [cytosol]
   Genes: none (spontaneous)

11. D lactate transport via proton symport
   H+ [extracellular space] + D-Lactate [extracellular space] ⇌ H+ [cytosol] + D-Lactate [cytosol]

12. L-fucose transport via proton symport
   L-Fucose [extracellular space] + H+ [extracellular space] ⇌ L-Fucose [cytosol] + H+ [cytosol]

13. Glyceraldehyde facilitated diffusion
   D-Glyceraldehyde [extracellular space] ⇌ D-Glyceraldehyde [cytosol]

14. Glycolate transport via proton symport, reversible
   Glycolate [extracellular space] + H+ [extracellular space] ⇌ Glycolate [cytosol] + H+ [cytosol]

15. Glycine reversible transport via proton symport
   Glycine [extracellular space] + H+ [extracellular space] ⇌ Glycine [cytosol] + H+ [cytosol]
   Genes: HMPREF9625_RS07245

16. Guanine reversible transport via proton symport
   Guanine [extracellular space] + H+ [extracellular space] → Guanine [cytosol] + H+ [cytosol]
   Genes: HMPREF9625_RS03210

17. H2O transport via diffusion
   H2O [extracellular space] ⇌ H2O [cytosol]
   Genes: none (spontaneous)

18. H2St
   Hydrogen sulfide [extracellular space] ⇌ Hydrogen sulfide [cytosol]
   Genes: none (spontaneous)

19. Hypoxanthine reversible transport via proton symport
   H+ [extracellular space] + Hypoxanthine [extracellular space] → H+ [cytosol] + Hypoxanthine [cytosol]
   Genes: HMPREF9625_RS03210

20. L-idonate transport via proton symport, reversible, EC 3.6.3
   H+ [extracellular space] + L-Idonate [extracellular space] ⇌ H+ [cytosol] + L-Idonate [cytosol]
   Genes: HMPREF9625_RS03950

21. Potassium reversible transport  via proton symport
   H+ [extracellular space] + Potassium [extracellular space] → H+ [cytosol] + Potassium [cytosol]
   Genes: HMPREF9625_RS08570 or HMPREF9625_RS10145 or (HMPREF9625_RS10140 and HMPREF9625_RS10145)

22. Melibiose transport in via symport
   H+ [extracellular space] + Melibiose [extracellular space] → H+ [cytosol] + Melibiose [cytosol]

23. Methanol diffusion
   Methanol [extracellular space] ⇌ Methanol [cytosol]

24. Ammonia reversible transport
   Ammonium [extracellular space] ⇌ Ammonium [cytosol]
   Genes: none (spontaneous)

25. NMN transport via NMN glycohydrolase, EC 3.2.2.14
   H2O [cytosol] + NMN [extracellular space] → H+ [cytosol] + Nicotinamide [cytosol] + Alpha-D-Ribose 5-phosphate [cytosol]

26. O2 transport  diffusion
   O2 [extracellular space] ⇌ O2 [cytosol]
   Genes: none (spontaneous)

27. SO4t4 2
   2 Sodium [extracellular space] + Sulfate [extracellular space] → 2 Sodium [cytosol] + Sulfate [cytosol]
   Genes: HMPREF9625_RS05340

28. Uracil transport via facilated diffusion
   Uracil [extracellular space] ⇌ Uracil [cytosol]
   Genes: WP_009535289.1

Genes: HMPREF9625_RS07245, HMPREF9625_RS02705, WP_009538013.1, WP_009535219.1, HMPREF9625_RS03210, HMPREF9625_RS03950, HMPREF9625_RS08570, HMPREF9625_RS10145, HMPREF9625_RS10140, HMPREF9625_RS05340, WP_009535289.1